Organism: Monosiga brevicollis. Proteins placed by automatic annotation (unreviewed entries).

Member: tRNA (guanine(46)-N(7))-methyltransferase (EC 2.1.1.33). Genes: MONBRDRAFT_27996 (A9V6W8)
  guanosine(46) in tRNA + S-adenosyl-L-methionine = N(7)-methylguanosine(46) in tRNA + S-adenosyl-L-homocysteine [RHEA:42708]

Pathway: N(7)-methylguanine-tRNA biosynthesis (trna modification) in Monosiga brevicollis.
